Triacylglycerol degradation in Suricata suricatta

Class: Glycerolipid metabolism. Proteins placed by automatic annotation (unreviewed entries).

Member: triacylglycerol lipase (EC 3.1.1.3); hormone-sensitive lipase (EC 3.1.1.79). Genes: LIPE (A0A673VHR8)
  a triacylglycerol + H2O = a diacylglycerol + a fatty acid + H(+) [RHEA:12044]
  1-(9Z-octadecenoyl)-glycerol + H2O = glycerol + (9Z)-octadecenoate + H(+) [RHEA:38487]
  1,2,3-tri-(9Z-octadecenoyl)-glycerol + H2O = di-(9Z)-octadecenoylglycerol + (9Z)-octadecenoate + H(+) [RHEA:38575]
  1,2-di-(9Z-octadecenoyl)-glycerol + (9Z)-octadecenoate + H(+) = 1,2,3-tri-(9Z-octadecenoyl)-glycerol + H2O [RHEA:38379]
  2-(9Z-octadecenoyl)-glycerol + H2O = glycerol + (9Z)-octadecenoate + H(+) [RHEA:38491]
  2-(5Z,8Z,11Z,14Z-eicosatetraenoyl)-glycerol + H2O = glycerol + (5Z,8Z,11Z,14Z)-eicosatetraenoate + H(+) [RHEA:26132]
  2,3-di-(9Z)-octadecenoyl-sn-glycerol + H2O = 2-(9Z-octadecenoyl)-glycerol + (9Z)-octadecenoate + H(+) [RHEA:38383]
  1,2-di-(9Z-octadecenoyl)-glycerol + H2O = 2-(9Z-octadecenoyl)-glycerol + (9Z)-octadecenoate + H(+) [RHEA:38659]
  a monoacylglycerol + H2O = glycerol + a fatty acid + H(+) [RHEA:15245]
  cholesteryl (9Z-octadecenoate) + H2O = cholesterol + (9Z)-octadecenoate + H(+) [RHEA:33875]
  1,2-di-(9Z-octadecenoyl)-sn-glycerol + H2O = (9Z-octadecenoyl)-glycerol + (9Z)-octadecenoate + H(+) [RHEA:39935]
  a diacylglycerol + H2O = a monoacylglycerol + a fatty acid + H(+) [RHEA:32731]
  1,2-di-(9Z-octadecenoyl)-glycerol + H2O = (9Z-octadecenoyl)-glycerol + (9Z)-octadecenoate + H(+) [RHEA:38455]
  1-O-hexadecyl-2-acetyl-sn-glycerol + H2O = 1-O-hexadecyl-sn-glycerol + acetate + H(+) [RHEA:38563]
  all-trans-retinyl hexadecanoate + H2O = all-trans-retinol + hexadecanoate + H(+) [RHEA:13933]
  1,3-di-(9Z-octadecenoyl)-glycerol + H2O = 1-(9Z-octadecenoyl)-glycerol + (9Z)-octadecenoate + H(+) [RHEA:39939]
Member: triacylglycerol lipase (EC 3.1.1.3); hormone-sensitive lipase (EC 3.1.1.79). Genes: LIPE (A0A673VSK1)
  a triacylglycerol + H2O = a diacylglycerol + a fatty acid + H(+) [RHEA:12044]
  1-(9Z-octadecenoyl)-glycerol + H2O = glycerol + (9Z)-octadecenoate + H(+) [RHEA:38487]
  1,2,3-tri-(9Z-octadecenoyl)-glycerol + H2O = di-(9Z)-octadecenoylglycerol + (9Z)-octadecenoate + H(+) [RHEA:38575]
  2-(9Z-octadecenoyl)-glycerol + H2O = glycerol + (9Z)-octadecenoate + H(+) [RHEA:38491]
  1,2-di-(9Z-octadecenoyl)-glycerol + (9Z)-octadecenoate + H(+) = 1,2,3-tri-(9Z-octadecenoyl)-glycerol + H2O [RHEA:38379]
  2-(5Z,8Z,11Z,14Z-eicosatetraenoyl)-glycerol + H2O = glycerol + (5Z,8Z,11Z,14Z)-eicosatetraenoate + H(+) [RHEA:26132]
  2,3-di-(9Z)-octadecenoyl-sn-glycerol + H2O = 2-(9Z-octadecenoyl)-glycerol + (9Z)-octadecenoate + H(+) [RHEA:38383]
  1,2-di-(9Z-octadecenoyl)-glycerol + H2O = 2-(9Z-octadecenoyl)-glycerol + (9Z)-octadecenoate + H(+) [RHEA:38659]
  a diacylglycerol + H2O = a monoacylglycerol + a fatty acid + H(+) [RHEA:32731]
  1-O-hexadecyl-2-acetyl-sn-glycerol + H2O = 1-O-hexadecyl-sn-glycerol + acetate + H(+) [RHEA:38563]
  cholesteryl (9Z-octadecenoate) + H2O = cholesterol + (9Z)-octadecenoate + H(+) [RHEA:33875]
  1,3-di-(9Z-octadecenoyl)-glycerol + H2O = 1-(9Z-octadecenoyl)-glycerol + (9Z)-octadecenoate + H(+) [RHEA:39939]
  a monoacylglycerol + H2O = glycerol + a fatty acid + H(+) [RHEA:15245]
  all-trans-retinyl hexadecanoate + H2O = all-trans-retinol + hexadecanoate + H(+) [RHEA:13933]
  1,2-di-(9Z-octadecenoyl)-glycerol + H2O = (9Z-octadecenoyl)-glycerol + (9Z)-octadecenoate + H(+) [RHEA:38455]
  1,2-di-(9Z-octadecenoyl)-sn-glycerol + H2O = (9Z-octadecenoyl)-glycerol + (9Z)-octadecenoate + H(+) [RHEA:39935]
